Galactose metabolism in Streptomyces sp HPH0547
Subsystem of AGORA2 Streptomyces sp HPH0547, a genome-scale metabolic model of Streptomyces sp HPH0547, version 2.01. It holds 7 reactions and 11 genes.

- H2O + Lactose → D-Galactose + D-glucose in the cytosol. b-galactosidase (EC 3.2.1.23), encoded by HMPREF1486_RS22645 or HMPREF1486_RS19960.
- ATP + D-Galactose → ADP + D-galactopyranose 1-phosphate + H+ in the cytosol. Galactokinase (EC 2.7.1.6), encoded by HMPREF1486_RS28395.
- D-galactopyranose 1-phosphate + H+ + UTP ⇌ Diphosphate + UDP-D-galactose(2-) in the cytosol. Galactose-1-Phosphate Uridylyltransferase (EC 2.7.7.10, 2.7.7.64), encoded by HMPREF1486_RS28385.
- UDPglucose ⇌ UDP-D-galactose(2-) in the cytosol. UDPglucose 4-Epimerase (EC 5.1.3.2), encoded by HMPREF1486_RS19850 or HMPREF1486_RS29595 or HMPREF1486_RS28390 or HMPREF1486_RS12100 or HMPREF1486_RS21850.
- D-galactopyranose 1-phosphate + UDPglucose ⇌ D-Glucose 1-phosphate + UDP-D-galactose(2-) in the cytosol. UDPglucose-Hexose-1-Phosphate Uridylyltransferase (EC 2.7.7.12), encoded by HMPREF1486_RS28385.
- D-Glucose 1-phosphate + H+ + UTP ⇌ Diphosphate + UDPglucose in the cytosol. UTP-Glucose-1-Phosphate Uridylyltransferase (EC 2.7.7.9), encoded by HMPREF1486_RS28130.
- D-Tagatose 1,6-biphosphate ⇌ Dihydroxyacetone phosphate + Glyceraldehyde 3-phosphate in the cytosol. Tagatose-bisphosphate aldolase (EC 4.1.2.40), encoded by HMPREF1486_RS19680.